Arginine and proline metabolism in Borrelia persica No12
Subsystem of EMBL GEMs Borrelia persica No12, a genome-scale metabolic model of Borrelia persica No12. It holds 3 reactions and 3 genes.
The model file names no subsystems; reactions are grouped by the subsystem or pathway that their identifiers have in BiGG, VMH, KEGG or MetaCyc, so a group may be only a fragment of its pathway.

1. Aminopeptidase (pro-gly) (AMPTASEPG)
   H2O + L-Prolinylglycine -> Glycine + L-Proline  (cytosol)
   Genes: WP_024652874.1 or WP_024653434.1

2. Ornithine carbamoyltransferase (OCBT), EC 2.1.3.3
   Carbamoyl phosphate + Ornithine <-> L-Citrulline + H+ + Phosphate  (cytosol)
   Genes: WP_024653210.1

3. Ornithine cyclodeaminase (ORNCD), EC 4.3.1.12
   Ornithine -> Ammonium + L-Proline  (cytosol)